Clusters of the STRING functional association network
Organism: Oryza meridionalis

Mostly uncharacterized, incl. SCAR/WAVE family, and GEM-like protein: A0A0E0BYW1, A0A0E0BZU6, A0A0E0CEC3, A0A0E0CPV3, A0A0E0CS68, A0A0E0CW97, A0A0E0D5R9, A0A0E0D743, A0A0E0DCJ7, A0A0E0DES2, A0A0E0DGE7, A0A0E0DXG1, A0A0E0EE60, A0A0E0F0V4
Mixed, incl. GEM-like protein, and Homeodomain, ZF-HD class: A0A0E0BZU6, A0A0E0CPV3, A0A0E0CW97, A0A0E0D5R9, A0A0E0DGE7, A0A0E0DXG1
Mixed, incl. SCAR/WAVE family, and QWRF family: A0A0E0BYW1, A0A0E0CEC3, A0A0E0CS68, A0A0E0DCJ7, A0A0E0EE60, A0A0E0F0V4
SBP domain, and B3 domain-containing transcription factor LEC2-like: A0A0E0C6Y3, A0A0E0CCB7, A0A0E0CGF7, A0A0E0CTA2, A0A0E0DJD0, A0A0E0DRN4, A0A0E0E4P6, A0A0E0ED05, A0A0E0EDT8, A0A0E0F2Q5, A0A0E0F9L5
SBP domain, and B3 domain-containing transcription factor LEC2-like: A0A0E0C6Y3, A0A0E0CCB7, A0A0E0DJD0, A0A0E0DRN4, A0A0E0E4P6, A0A0E0F2Q5
Mixed, incl. Regulation of secondary metabolite biosynthetic process, and Clathrin-dependent endocytosis: A0A0E0D0Y8, A0A0E0D4C3, A0A0E0DAI0, A0A0E0E9P4, A0A0E0EQN3
Mostly uncharacterized, incl. Cytokinin-induced F-Box protein AT3G44326-like, and Domain of unknown function DUF668: A0A0E0BWJ7, A0A0E0C097, A0A0E0C3S7, A0A0E0CA85, A0A0E0CAP5, A0A0E0CEK9, A0A0E0CHM8, A0A0E0CIX7, A0A0E0CKV3, A0A0E0CLK0, A0A0E0CP79, A0A0E0CPI8, A0A0E0CPS8, A0A0E0CQ84, A0A0E0CQX8, A0A0E0CRC2, A0A0E0CWI8, A0A0E0CWR4, A0A0E0CYM1, A0A0E0CYM2, A0A0E0D6P4, A0A0E0DDX8, A0A0E0DJ77, A0A0E0DRL5, A0A0E0DSF1, A0A0E0DSF4, A0A0E0DSW9, A0A0E0DZ35, A0A0E0E503, A0A0E0E8J3, A0A0E0E9T5, A0A0E0E9U1, A0A0E0EDS3, A0A0E0EGZ8, A0A0E0EI46, A0A0E0ELZ6, A0A0E0ERT7, A0A0E0ES84, A0A0E0ESI0, A0A0E0EXV0, A0A0E0EYF5, A0A0E0F0A9, A0A0E0F0C4, A0A0E0F2Q0
Mostly uncharacterized, incl. Cytokinin-induced F-Box protein AT3G44326-like, and Ovate protein family: A0A0E0BWJ7, A0A0E0C097, A0A0E0C3S7, A0A0E0CA85, A0A0E0CAP5, A0A0E0CEK9, A0A0E0CHM8, A0A0E0CIX7, A0A0E0CKV3, A0A0E0CLK0, A0A0E0CP79, A0A0E0CPI8, A0A0E0CPS8, A0A0E0CQX8, A0A0E0CRC2, A0A0E0CWI8, A0A0E0CWR4, A0A0E0CYM2, A0A0E0D6P4, A0A0E0DDX8, A0A0E0DRL5, A0A0E0DSF1, A0A0E0DZ35, A0A0E0E503, A0A0E0E8J3, A0A0E0E9T5, A0A0E0EDS3, A0A0E0EGZ8, A0A0E0EI46, A0A0E0ELZ6, A0A0E0ES84, A0A0E0ESI0, A0A0E0EXV0, A0A0E0EYF5, A0A0E0F0A9, A0A0E0F0C4, A0A0E0F2Q0
Mixed, incl. Cytokinin-induced F-Box protein AT3G44326-like, and Asymmetric cell division: A0A0E0BWJ7, A0A0E0CA85, A0A0E0CAP5, A0A0E0CHM8, A0A0E0CIX7, A0A0E0CLK0, A0A0E0CRC2, A0A0E0CWI8, A0A0E0CWR4, A0A0E0CYM2, A0A0E0DDX8, A0A0E0DRL5, A0A0E0DSF1, A0A0E0DZ35, A0A0E0E8J3, A0A0E0EDS3, A0A0E0ELZ6, A0A0E0ES84, A0A0E0F2Q0
Mixed, incl. Cytokinin-induced F-Box protein AT3G44326-like, and Asymmetric cell division: A0A0E0CA85, A0A0E0CAP5, A0A0E0CHM8, A0A0E0CIX7, A0A0E0CLK0, A0A0E0DDX8, A0A0E0DZ35, A0A0E0E8J3, A0A0E0EDS3, A0A0E0ES84
Mixed, incl. Cytokinin-induced F-Box protein AT3G44326-like, and Protein of unknown function DUF868, plant: A0A0E0CAP5, A0A0E0CIX7, A0A0E0CLK0, A0A0E0E8J3, A0A0E0ES84
Mixed, incl. Uncharacterized protein At1g76660-like, and Cytokinin-induced F-Box protein AT3G44326-like: A0A0E0CRC2, A0A0E0CWI8, A0A0E0CWR4, A0A0E0CYM2, A0A0E0DRL5, A0A0E0F2Q0
Mostly uncharacterized, incl. FCS-Like Zinc finger 17/18, and Transcription factor BIM1/2/3: A0A0E0C097, A0A0E0C3S7, A0A0E0CEK9, A0A0E0CKV3, A0A0E0CP79, A0A0E0CPI8, A0A0E0CPS8, A0A0E0CQX8, A0A0E0D6P4, A0A0E0E503, A0A0E0E9T5, A0A0E0EGZ8, A0A0E0EI46, A0A0E0ESI0, A0A0E0EXV0, A0A0E0EYF5, A0A0E0F0A9, A0A0E0F0C4
Mostly uncharacterized, incl. FCS-Like Zinc finger 17/18, and Transcription factor BIM1/2/3: A0A0E0C097, A0A0E0CEK9, A0A0E0CP79, A0A0E0CPS8, A0A0E0CQX8, A0A0E0D6P4, A0A0E0EGZ8, A0A0E0EI46, A0A0E0ESI0, A0A0E0EXV0, A0A0E0F0A9
Mixed, incl. FCS-Like Zinc finger 17/18, and Transcription factor BIM1/2/3: A0A0E0C097, A0A0E0CQX8, A0A0E0EGZ8, A0A0E0ESI0, A0A0E0EXV0, A0A0E0F0A9
Mixed, incl. Transcription factor bHLH92/bHLH041-like, and Long-chain fatty acid biosynthetic process: A0A0E0CEK9, A0A0E0CP79, A0A0E0CPS8, A0A0E0D6P4, A0A0E0EI46
Mixed, incl. Transferase family, and Quinoprotein amine dehydrogenase, beta chain-like: A0A0E0BYD0, A0A0E0C0B5, A0A0E0C0B7, A0A0E0C7K9, A0A0E0CB05, A0A0E0CE59, A0A0E0CFY7, A0A0E0CIP4, A0A0E0CK51, A0A0E0CKJ5, A0A0E0CLM6, A0A0E0CMW0, A0A0E0CQ11, A0A0E0CQC5, A0A0E0CQJ5, A0A0E0CR86, A0A0E0D0N0, A0A0E0D2S9, A0A0E0D6Q5, A0A0E0D9C4, A0A0E0DLM7, A0A0E0DMS9, A0A0E0DQ46, A0A0E0DSL8, A0A0E0E3E8, A0A0E0E5B5, A0A0E0E611, A0A0E0E6H1, A0A0E0E9J7, A0A0E0ENE9, A0A0E0EQM4, A0A0E0ET29, A0A0E0ETG6, A0A0E0EXC8, A0A0E0F456
Mixed, incl. Quinoprotein amine dehydrogenase, beta chain-like, and Transferase family: A0A0E0C0B5, A0A0E0C0B7, A0A0E0C7K9, A0A0E0CB05, A0A0E0CE59, A0A0E0CFY7, A0A0E0CIP4, A0A0E0CK51, A0A0E0CKJ5, A0A0E0CLM6, A0A0E0CMW0, A0A0E0CQJ5, A0A0E0CR86, A0A0E0D0N0, A0A0E0D2S9, A0A0E0D6Q5, A0A0E0DLM7, A0A0E0DMS9, A0A0E0DSL8, A0A0E0E3E8, A0A0E0E5B5, A0A0E0E611, A0A0E0E6H1, A0A0E0E9J7, A0A0E0ENE9, A0A0E0ET29, A0A0E0ETG6, A0A0E0F456
Mostly uncharacterized, incl. Quinoprotein amine dehydrogenase, beta chain-like, and Protein of unknown function (DUF677): A0A0E0C0B5, A0A0E0C0B7, A0A0E0CB05, A0A0E0CE59, A0A0E0CFY7, A0A0E0CIP4, A0A0E0CK51, A0A0E0CMW0, A0A0E0CR86, A0A0E0D2S9, A0A0E0D6Q5, A0A0E0DLM7, A0A0E0DSL8, A0A0E0E3E8, A0A0E0E5B5, A0A0E0E611, A0A0E0E6H1, A0A0E0ETG6, A0A0E0F456
Mixed, incl. Protein of unknown function (DUF677), and Vesicle uncoating: A0A0E0CB05, A0A0E0CFY7, A0A0E0CIP4, A0A0E0D2S9, A0A0E0DLM7, A0A0E0E3E8, A0A0E0E5B5, A0A0E0E6H1, A0A0E0ETG6, A0A0E0F456
Mixed, incl. Protein of unknown function (DUF677), and Vesicle uncoating: A0A0E0CIP4, A0A0E0E5B5, A0A0E0E6H1, A0A0E0ETG6, A0A0E0F456
Mixed, incl. Agenet domain, plant type, and Quinoprotein amine dehydrogenase, beta chain-like: A0A0E0CB05, A0A0E0CFY7, A0A0E0D2S9, A0A0E0DLM7, A0A0E0E3E8
Mixed, incl. Response to photooxidative stress, and Regulation of cellular ketone metabolic process: A0A0E0DJC5, A0A0E0EG51, A0A0E0EWC0, A0A0E0FAV6, A0A0E0FD31
Mixed, incl. MT-associated protein TORTIFOLIA1/SPIRAL2-like, and Quinoprotein amine dehydrogenase, beta chain-like: A0A0E0C0B5, A0A0E0C0B7, A0A0E0CE59, A0A0E0CMW0, A0A0E0CR86, A0A0E0D6Q5, A0A0E0E611
Domain of unknown function DUF4005, and Transferase family: A0A0E0C7K9, A0A0E0CKJ5, A0A0E0D0N0, A0A0E0DMS9, A0A0E0E9J7
Mixed, incl. NACHT domain, and Defense response to Gram-negative bacterium: A0A0E0CQ11, A0A0E0CQC5, A0A0E0DQ46, A0A0E0EQM4, A0A0E0EXC8
Mostly uncharacterized, incl. KIP1-like protein, and Protein BPS1, chloroplastic: A0A0E0BY44, A0A0E0BY77, A0A0E0C1L8, A0A0E0C6B8, A0A0E0C881, A0A0E0C8M2, A0A0E0C8X0, A0A0E0CBJ8, A0A0E0CCD3, A0A0E0CCE1, A0A0E0CGG3, A0A0E0CIS3, A0A0E0CNF7, A0A0E0CPL1, A0A0E0CPL5, A0A0E0CSG8, A0A0E0CSV1, A0A0E0CT52, A0A0E0CY84, A0A0E0CYI6, A0A0E0CYP5, A0A0E0D366, A0A0E0D3Z4, A0A0E0D6A6, A0A0E0DC50, A0A0E0DCB2, A0A0E0DGA5, A0A0E0DH42, A0A0E0DHK6, A0A0E0DKH4, A0A0E0DLD7, A0A0E0DM80, A0A0E0DQK4, A0A0E0DQQ4, A0A0E0DR65, A0A0E0DRE3, A0A0E0DTM2, A0A0E0DX03, A0A0E0DXU1, A0A0E0DXX6, A0A0E0DZX1, A0A0E0E6P3, A0A0E0EBQ5, A0A0E0EBT6, A0A0E0ED66, A0A0E0EFY5, A0A0E0EHE0, A0A0E0EKE2, A0A0E0EMV0, A0A0E0EUB5, A0A0E0EY16, A0A0E0F0I9, A0A0E0F2S1, A0A0E0F4L8, A0A0E0F6W1, A0A0E0FDY4
Mostly uncharacterized, incl. KIP1-like protein, and QWRF family: A0A0E0BY44, A0A0E0BY77, A0A0E0C881, A0A0E0C8X0, A0A0E0CBJ8, A0A0E0CCD3, A0A0E0CCE1, A0A0E0CGG3, A0A0E0CIS3, A0A0E0CPL1, A0A0E0CPL5, A0A0E0CSG8, A0A0E0CSV1, A0A0E0CT52, A0A0E0CY84, A0A0E0CYI6, A0A0E0CYP5, A0A0E0D366, A0A0E0D3Z4, A0A0E0D6A6, A0A0E0DC50, A0A0E0DCB2, A0A0E0DGA5, A0A0E0DHK6, A0A0E0DKH4, A0A0E0DLD7, A0A0E0DQK4, A0A0E0DQQ4, A0A0E0DTM2, A0A0E0DX03, A0A0E0DXU1, A0A0E0DXX6, A0A0E0DZX1, A0A0E0E6P3, A0A0E0EBQ5, A0A0E0EBT6, A0A0E0EFY5, A0A0E0EKE2, A0A0E0EMV0, A0A0E0EUB5, A0A0E0EY16, A0A0E0F0I9, A0A0E0F4L8, A0A0E0F6W1, A0A0E0FDY4
Mostly uncharacterized, incl. KIP1-like protein, and QWRF family: A0A0E0BY44, A0A0E0BY77, A0A0E0C881, A0A0E0C8X0, A0A0E0CBJ8, A0A0E0CCD3, A0A0E0CCE1, A0A0E0CGG3, A0A0E0CIS3, A0A0E0CPL1, A0A0E0CPL5, A0A0E0CSG8, A0A0E0CSV1, A0A0E0CY84, A0A0E0CYI6, A0A0E0CYP5, A0A0E0D366, A0A0E0D3Z4, A0A0E0D6A6, A0A0E0DC50, A0A0E0DCB2, A0A0E0DGA5, A0A0E0DHK6, A0A0E0DKH4, A0A0E0DLD7, A0A0E0DQQ4, A0A0E0DTM2, A0A0E0DXU1, A0A0E0DXX6, A0A0E0DZX1, A0A0E0E6P3, A0A0E0EBQ5, A0A0E0EBT6, A0A0E0EFY5, A0A0E0EKE2, A0A0E0EMV0, A0A0E0EUB5, A0A0E0EY16, A0A0E0F6W1, A0A0E0FDY4
Mostly uncharacterized, incl. KIP1-like protein, and QWRF family: A0A0E0C881, A0A0E0C8X0, A0A0E0CCD3, A0A0E0CCE1, A0A0E0CGG3, A0A0E0CIS3, A0A0E0CPL5, A0A0E0CSG8, A0A0E0CSV1, A0A0E0CY84, A0A0E0CYI6, A0A0E0CYP5, A0A0E0D366, A0A0E0D3Z4, A0A0E0DC50, A0A0E0DCB2, A0A0E0DKH4, A0A0E0DQQ4, A0A0E0DTM2, A0A0E0DXU1, A0A0E0DXX6, A0A0E0DZX1, A0A0E0E6P3, A0A0E0EBQ5, A0A0E0EBT6, A0A0E0EFY5, A0A0E0EKE2, A0A0E0EMV0, A0A0E0EUB5, A0A0E0EY16, A0A0E0F6W1, A0A0E0FDY4
Mixed, incl. KIP1-like protein, and QWRF family: A0A0E0C881, A0A0E0C8X0, A0A0E0CGG3, A0A0E0CPL5, A0A0E0CSG8, A0A0E0CY84, A0A0E0CYI6, A0A0E0CYP5, A0A0E0D366, A0A0E0D3Z4, A0A0E0DC50, A0A0E0DCB2, A0A0E0DQQ4, A0A0E0DTM2, A0A0E0DZX1, A0A0E0EBQ5, A0A0E0EBT6, A0A0E0EFY5, A0A0E0EKE2, A0A0E0EMV0, A0A0E0EUB5, A0A0E0EY16, A0A0E0F6W1, A0A0E0FDY4
Mixed, incl. QWRF family, and Bromodomain, conserved site: A0A0E0C881, A0A0E0CGG3, A0A0E0CSG8, A0A0E0D366, A0A0E0DC50, A0A0E0DCB2, A0A0E0DQQ4, A0A0E0DTM2, A0A0E0EBQ5, A0A0E0EBT6, A0A0E0EKE2, A0A0E0FDY4
Mixed, incl. QWRF family, and Zein-binding: A0A0E0CGG3, A0A0E0CSG8, A0A0E0DCB2, A0A0E0DTM2, A0A0E0EBT6, A0A0E0FDY4
Mixed, incl. Telomere repeat-binding protein, plant, and Protein of unknown function DUF3527: A0A0E0C8X0, A0A0E0CPL5, A0A0E0CYI6, A0A0E0CYP5, A0A0E0D3Z4, A0A0E0EUB5, A0A0E0F6W1
Mixed, incl. GYF domain, and Tify domain binding domain: A0A0E0CCD3, A0A0E0CCE1, A0A0E0CIS3, A0A0E0DKH4, A0A0E0DXU1
Mixed, incl. PAS-associated, C-terminal, and Tyrosine-protein kinase, catalytic domain: A0A0E0CXE4, A0A0E0DC86, A0A0E0DEH4, A0A0E0DJ56, A0A0E0EDH7, A0A0E0EVY5
Mixed, incl. FCS-Like Zinc finger 10/11, and Protein BPS1, chloroplastic: A0A0E0BY44, A0A0E0BY77, A0A0E0CPL1, A0A0E0D6A6, A0A0E0DLD7
Mixed, incl. Heavy metal-associated isoprenylated plant protein 1/3/5/6, and Protein BPS1, chloroplastic: A0A0E0CT52, A0A0E0DQK4, A0A0E0DX03, A0A0E0F0I9, A0A0E0F4L8
Mixed, incl. E3 ubiquitin-protein ligase RFI2, and Transcription factor LHW-like: A0A0E0C1L8, A0A0E0C6B8, A0A0E0C8M2, A0A0E0CNF7, A0A0E0DH42, A0A0E0DM80, A0A0E0DR65, A0A0E0DRE3, A0A0E0ED66, A0A0E0EHE0, A0A0E0F2S1
Mixed, incl. Transcription factor LHW-like, and E3 ubiquitin-protein ligase RFI2: A0A0E0C1L8, A0A0E0CNF7, A0A0E0DH42, A0A0E0DRE3, A0A0E0EHE0, A0A0E0F2S1
